Pathway: C5-Branched dibasic acid metabolism - Propionibacterium acidifaciens
KEGG pathway pacd00660
Organism: Propionibacterium acidifaciens (Prokaryotes > Bacteria > Actinomycetota > Propionibacterium)
Derived from the reference map by orthology, which does not show that the pathway is active here.
Class: Metabolism > Carbohydrate metabolism

[Isoleucine biosynthesis, pyruvate => 2-oxobutanoate (module M00535, partly present)]
(1) Pyruvate => (R)-2-Methylmalate. Reaction R07399. No gene is listed for this step.
(2) (R)-2-Methylmalate <=> 2-Methylmaleate. (R)-2-Methylmalate <=> 2-Methylmaleate + H2O (R03896, EC 4.2.1.35). Catalysed by 3-isopropylmalate/(R)-2-methylmalate dehydratase large subunit: leuC (EGX94_10925); 3-isopropylmalate/(R)-2-methylmalate dehydratase small subunit: leuD (EGX94_10930).
(3) 2-Methylmaleate <=> D-erythro-3-Methylmalate. 2-Methylmaleate + H2O <=> D-erythro-3-Methylmalate (R03898, EC 4.2.1.35). Catalysed by 3-isopropylmalate/(R)-2-methylmalate dehydratase large subunit: leuC; 3-isopropylmalate/(R)-2-methylmalate dehydratase small subunit: leuD.
(4) D-erythro-3-Methylmalate <=> 2-Oxobutanoate. 2-Oxobutanoate + CO2 + NADH + H+ <=> D-erythro-3-Methylmalate + NAD+ (R00994, EC 1.1.1.85). Catalysed by 3-isopropylmalate dehydrogenase: EGX94_10880.

[Further reactions]
Pyruvate => (S)-2-Acetolactate. (S)-2-Acetolactate + CO2 <=> 2 Pyruvate (R00226, EC 2.2.1.6). Catalysed by acetolactate synthase I/II/III large subunit: EGX94_01740; acetolactate synthase I/III small subunit: ilvN (EGX94_01735).
(S)-2-Acetolactate => (R)-Acetoin. (S)-2-Acetolactate <=> (R)-Acetoin + CO2 (R02948, EC 4.1.1.5). Catalysed by acetolactate decarboxylase: budA (EGX94_12690).

[Compounds on the reference map, across all species]
Pyruvate; Acetyl-CoA; L-Glutamate; 2-Oxoglutarate; Acetate; Glyoxylate; Propanoyl-CoA; 2-Oxobutanoate; cis-Aconitate; Itaconate; Itaconyl-CoA; 4-Methylene-L-glutamate; (R)-Acetoin; (3S)-Citramalyl-CoA; 4-Methylene-L-glutamine; Mesaconate; 2-Methylmaleate; trans-Aconitate; (R)-2-Methylmalate; (S)-2-Methylmalate; 2-Hydroxyglutarate; Propanoyl phosphate; L-threo-3-Methylaspartate; (S)-2-Acetolactate; L-erythro-3-Methylmalyl-CoA; 2-Methylfumaryl-CoA; L-threo-3-Methylmalate; Methyloxaloacetate; D-threo-3-Methylmalate; D-erythro-3-Methylmalate; Parapyruvate; 4-Hydroxy-4-methylglutamate; 4-Methylene-2-oxoglutarate; 4-Methyl-L-glutamate; 2-Hydroxyparaconate

[Related pathways]
Glycolysis / Gluconeogenesis; Citrate cycle (TCA cycle); Alanine, aspartate and glutamate metabolism; Valine, leucine and isoleucine biosynthesis; Pyruvate metabolism; Propanoate metabolism; Nicotinate and nicotinamide metabolism
